Fatty Acid Biosynthesis (SMP0087257, PW088276)

Organism: Bos taurus
Category: Metabolite Pathway / Metabolic
Propagated by homology from SMP0000456

Reactions and transport
1. Acetyl-CoA => Acetic acid + Coenzyme A; catalyst: Fatty acid synthase (FASN); in Cytosol
2. Acetyl-CoA => Malonyl-CoA; catalyst: Acetyl-CoA carboxylase 1 (ACACA); in Cytosol
3. Malonyl-CoA => Coenzyme A + Malonic acid; catalyst: Fatty acid synthase (FASN); in Cytosol
4. Acetic acid + Malonic acid => Acetoacetic acid; catalyst: Fatty acid synthase (FASN); in Cytosol
5. Acetoacetic acid => 3-Hydroxybutyric acid; catalyst: Fatty acid synthase (FASN); in Cytosol
6. 3-Hydroxybutyric acid => But-2-enoic acid; catalyst: Fatty acid synthase (FASN); in Cytosol
7. But-2-enoic acid => Butyric acid; catalyst: Fatty acid synthase (FASN); in Cytosol
8. Butyric acid + Malonic acid => 3-Oxohexanoic acid; catalyst: Fatty acid synthase (FASN); in Cytosol
9. 3-Oxohexanoic acid => (R)-3-Hydroxyhexanoic acid; catalyst: Fatty acid synthase (FASN); in Cytosol
10. (R)-3-Hydroxyhexanoic acid => trans-Hex-2-enoic acid; catalyst: Fatty acid synthase (FASN); in Cytosol
11. trans-Hex-2-enoic acid => Caproic acid; catalyst: Fatty acid synthase (FASN); in Cytosol
12. Malonic acid + Caproic acid => 3-Oxooctanoic acid; catalyst: Fatty acid synthase (FASN); in Cytosol
13. 3-Oxooctanoic acid => (R)-3-Hydroxyoctanoic acid; catalyst: Fatty acid synthase (FASN); in Cytosol
14. (R)-3-Hydroxyoctanoic acid => trans-2-Octenoic acid; catalyst: Fatty acid synthase (FASN); in Cytosol
15. trans-2-Octenoic acid => Caprylic acid; catalyst: Fatty acid synthase (FASN); in Cytosol
16. Malonic acid + Caprylic acid => 3-Oxodecanoic acid; catalyst: Fatty acid synthase (FASN); in Cytosol
17. 3-Oxodecanoic acid => (R)-3-Hydroxydecanoic acid; catalyst: Fatty acid synthase (FASN); in Cytosol
18. (R)-3-Hydroxydecanoic acid => trans-Dec-2-enoic acid; catalyst: Fatty acid synthase (FASN); in Cytosol
19. trans-Dec-2-enoic acid => Capric acid; catalyst: Fatty acid synthase (FASN); in Cytosol
20. Malonic acid + Capric acid => 3-Oxododecanoic acid; catalyst: Fatty acid synthase (FASN); in Cytosol
21. 3-Oxododecanoic acid => (R)-3-Hydroxydodecanoic acid; catalyst: Fatty acid synthase (FASN); in Cytosol
22. (R)-3-Hydroxydodecanoic acid => trans-Dodec-2-enoic acid; catalyst: Fatty acid synthase (FASN); in Cytosol
23. trans-Dodec-2-enoic acid => Dodecanoic acid; catalyst: Fatty acid synthase (FASN); in Cytosol
24. Malonic acid + Dodecanoic acid => 3-Oxotetradecanoic acid; catalyst: Fatty acid synthase (FASN); in Cytosol
25. 3-Oxotetradecanoic acid => (R)-3-Hydroxy-tetradecanoic acid; catalyst: Fatty acid synthase (FASN); in Cytosol
26. (R)-3-Hydroxy-tetradecanoic acid => trans-Tetra-dec-2-enoic acid; catalyst: Fatty acid synthase (FASN); in Cytosol
27. trans-Tetra-dec-2-enoic acid => Myristic acid; catalyst: Fatty acid synthase (FASN); in Cytosol
28. Malonic acid + Myristic acid => 3-Oxohexadecanoic acid; catalyst: Fatty acid synthase (FASN); in Cytosol
29. 3-Oxohexadecanoic acid => (R)-3-Hydroxy-hexadecanoic acid; catalyst: Fatty acid synthase (FASN); in Cytosol
30. (R)-3-Hydroxy-hexadecanoic acid => Trans-Hexa-dec-2-enoic acid; catalyst: Fatty acid synthase (FASN); in Cytosol
31. Trans-Hexa-dec-2-enoic acid => Palmitic acid; catalyst: Fatty acid synthase (FASN); in Cytosol

Linked pathways
Fatty Acid Metabolism (SMP0000051) via Palmitic acid; Citric Acid Cycle (SMP0000057) via Acetyl-CoA

Proteins
Fatty acid synthase (FASN, Q71SP7); Acetyl-CoA carboxylase 1 (ACACA, Q9TTS3)

Metabolites
(R)-3-Hydroxy-hexadecanoic acid; (R)-3-Hydroxy-tetradecanoic acid; (R)-3-Hydroxydecanoic acid; (R)-3-Hydroxydodecanoic acid; (R)-3-Hydroxyhexanoic acid; (R)-3-Hydroxyoctanoic acid; 3-Hydroxybutyric acid; 3-Oxodecanoic acid; 3-Oxododecanoic acid; 3-Oxohexadecanoic acid; 3-Oxohexanoic acid; 3-Oxooctanoic acid; 3-Oxotetradecanoic acid; Acetic acid; Acetoacetic acid; Acetyl-CoA; But-2-enoic acid; Butyric acid; Capric acid; Caproic acid; Caprylic acid; Coenzyme A; Dodecanoic acid; Malonic acid; Malonyl-CoA; Myristic acid; Palmitic acid; Trans-Hexa-dec-2-enoic acid; trans-2-Octenoic acid; trans-Dec-2-enoic acid; trans-Dodec-2-enoic acid; trans-Hex-2-enoic acid; trans-Tetra-dec-2-enoic acid

Summary
The biosynthesis of fatty acids primarily occurs in liver and lactating mammary glands. The entire synthesis process which produces palmitic acid occurs on a multifunctional dimeric protein Fatty Acid Synthase (FA) in the cytosol. The production of palmitic acid can be summarized as the successive addition of two carbons to an initial acetyl moiety primer. After 7 cycles palimitic acid is released. The synthesis starts with the sequential transfer of a primer substrate, acetyl-CoA, to the nucleophilic serine residue of the acyltransferase domain of FA. The acetyl moiety is then transferred to the Acyl Carrier Protein (ACP) domain of FA, then finally to the active site of the beta-ketoacyl synthase domain. A chain extender substrate, molonyl-CoA, is transferred to the nucleophilic serine residue of the acyltransferase domain and subsequently to the ACP domain. The acetyl moiety is extend by a condensation reaction, catalysed by the beta-ketoacyl synthase domain, that produces a new Carbon-Carbon bound, this reaction is coupled to a decarboxylation resulting in the production of carbon dioxide. Subsequently beta-ketoacyl condensation product is reduced to a saturated acyl moiety through the step wise action on the beta-ketoacyl reductase, beta-hydroxyacyl dehydrase and enoyl reductase domains respectively. This saturated acyl moiety is then transfer back to the active site of the beta-ketoacyl synthase domain, another molonyl-CoA is loaded and the process repeats. The addition of molonyl moieties occurs 7 times after which the final product is released by that action of thioesterase domain. The final product is 16 carbon long palmitic acid.

References
PMID 11485560